Organism: Solanum tuberosum
Source: MapMan bin assignment (Mercator4 v7, UniTato)

Tryptophan-cluster structure (87):
Soltu.DM.06G026360 Soltu.DM.05G010540 Soltu.DM.09G006090 Soltu.DM.07G000240 Soltu.DM.10G023770 Soltu.DM.03G019030 Soltu.DM.05G009700 Soltu.DM.12G002950 Soltu.DM.04G035540 Soltu.DM.10G026470 Soltu.DM.04G003420 Soltu.DM.07G018200 Soltu.DM.03G034270 Soltu.DM.08G013550 Sotub12g026050 Soltu.DM.12G010020 Soltu.DM.12G006620 Soltu.DM.01G022460 Soltu.DM.01G049450 Soltu.DM.11G006910 Soltu.DM.10G000080 Soltu.DM.09G006080 Soltu.DM.02G004510 Soltu.DM.01G037120 Soltu.DM.09G006100
Soltu.DM.02G001060 Soltu.DM.11G006750 Soltu.DM.05G008880 Soltu.DM.12G005330 Soltu.DM.02G022340 Soltu.DM.01G049480 Soltu.DM.03G016790 Soltu.DM.05G021070 Soltu.DM.11G025400 Soltu.DM.03G012780 Soltu.DM.05G022630 Soltu.DM.05G024870 Soltu.DM.07G018350 Soltu.DM.09G005500 Soltu.DM.06G013470 Soltu.DM.10G019890 Soltu.DM.01G034130 Soltu.DM.06G012330 Soltu.DM.01G037130 Soltu.DM.05G009710 Soltu.DM.07G018280 Soltu.DM.09G010050 Soltu.DM.10G015090 Soltu.DM.04G024050 Soltu.DM.05G009730
Soltu.DM.05G025810 Soltu.DM.05G009740 Soltu.DM.07G018240 Soltu.DM.03G027560 Soltu.DM.12G006610 Soltu.DM.02G023720 Soltu.DM.08G024350 Sotub11g014200 Soltu.DM.11G010440 Soltu.DM.12G025790 Soltu.DM.11G012750 Soltu.DM.02G022330 Soltu.DM.12G005350 Soltu.DM.10G015800 Soltu.DM.04G004780 Soltu.DM.09G000550 Soltu.DM.11G006880 Soltu.DM.02G025020 Soltu.DM.12G027730 Soltu.DM.09G006060 Soltu.DM.06G032070 Soltu.DM.11G009850 Soltu.DM.02G000210 Soltu.DM.11G010450 Soltu.DM.08G023170
Soltu.DM.07G010910 Soltu.DM.11G006790 Soltu.DM.04G000120 Soltu.DM.01G020310 Soltu.DM.04G035460 Soltu.DM.02G022350 Soltu.DM.11G024310 Soltu.DM.12G001580 Soltu.DM.02G001600 Soltu.DM.04G030160 Soltu.DM.07G018340 Soltu.DM.04G030970

MYB transcription factor family (112):
Soltu.DM.03G026770, Soltu.DM.09G001100, Soltu.DM.06G000270, Soltu.DM.06G034280, Soltu.DM.06G006730, Soltu.DM.10G020820, Soltu.DM.11G002540, Soltu.DM.06G004440, Soltu.DM.02G031540, Soltu.DM.07G019030, Soltu.DM.11G026620, LOC102595800, Soltu.DM.05G005350, Soltu.DM.09G012150, Soltu.DM.06G030290, Soltu.DM.05G005150, Soltu.DM.06G014570, Soltu.DM.10G020850, Soltu.DM.02G009840, TSF, Soltu.DM.05G003270, Soltu.DM.04G019380, Soltu.DM.06G032140, Soltu.DM.07G028550, Soltu.DM.07G017700,
Soltu.DM.04G033180, Soltu.DM.05G022870, Soltu.DM.02G031730, Sotub01g033090, Soltu.DM.10G009220, Soltu.DM.04G025530, Soltu.DM.01G005960, Soltu.DM.11G023940, Soltu.DM.06G026840, Soltu.DM.04G031980, PGSC0003DMG400000212, Soltu.DM.04G001010, Soltu.DM.01G007140, Soltu.DM.09G027500, Soltu.DM.10G000210, Soltu.DM.06G025970, Soltu.DM.10G025860, Soltu.DM.12G001810, Soltu.DM.04G000830, Soltu.DM.08G017470, Soltu.DM.06G020450, Soltu.DM.01G009960, Soltu.DM.01G027520, Soltu.DM.10G004620, Soltu.DM.02G027260,
Soltu.DM.01G018600, Soltu.DM.04G029740, Soltu.DM.03G026020, Soltu.DM.02G030600, Soltu.DM.01G051040, Soltu.DM.03G019140, Soltu.DM.10G020840, Soltu.DM.01G024670, Soltu.DM.05G005360, Soltu.DM.08G004870, Soltu.DM.10G026020, Soltu.DM.09G002150, Soltu.DM.01G001190, Soltu.DM.10G000540, Soltu.DM.10G020770, Soltu.DM.09G005190, Soltu.DM.05G023310, Soltu.DM.10G000640, Soltu.DM.02G021850, Soltu.DM.12G001830, Soltu.DM.05G006220, Soltu.DM.06G029020, Soltu.DM.10G017480, Soltu.DM.08G027230, Soltu.DM.07G003440,
Soltu.DM.05G025580, Soltu.DM.08G029830, Soltu.DM.03G000640, Soltu.DM.03G033440, Soltu.DM.12G001820, Soltu.DM.11G022400, Soltu.DM.04G021200, Soltu.DM.06G000300, Soltu.DM.04G004510, Soltu.DM.10G024480, Soltu.DM.01G041210, Soltu.DM.12G009080, Soltu.DM.12G025640, Soltu.DM.12G023290, Soltu.DM.09G006830, Soltu.DM.02G028190, Soltu.DM.07G002070, Soltu.DM.12G023200, Soltu.DM.11G020060, Soltu.DM.11G025050, Soltu.DM.10G011320, Soltu.DM.02G010440, Soltu.DM.04G034270, Soltu.DM.05G021400, Soltu.DM.03G033800,
Soltu.DM.01G031190, Soltu.DM.05G023150, Soltu.DM.08G025560, Soltu.DM.06G000090, Soltu.DM.10G020780, Soltu.DM.03G017510, Soltu.DM.09G026730, Soltu.DM.09G005350, Soltu.DM.02G018840, Soltu.DM.03G030200, Soltu.DM.03G036540, Soltu.DM.06G026660

5 (10):
- Soltu.DM.01G033870
- Soltu.DM.01G052060
- Soltu.DM.03G004650
- Soltu.DM.04G038070
- Soltu.DM.05G019580
- Soltu.DM.08G028040
- Soltu.DM.10G006170
- Soltu.DM.12G004640
- Soltu.DM.12G017060
- Soltu.DM.12G018440

8 (6):
- Soltu.DM.01G003140
- Soltu.DM.02G032430
- Soltu.DM.03G027690
- Soltu.DM.04G036470
- Soltu.DM.06G029400
- Soltu.DM.11G022210

HOMEO (166):
Soltu.DM.10G026850, Soltu.DM.08G030040, Soltu.DM.06G007720, Sotub09g021480, Soltu.DM.03G007360, Soltu.DM.09G020850, Soltu.DM.10G007150, Soltu.DM.02G009820, Sotub11g011680, Soltu.DM.03G033140, Soltu.DM.04G035520, Soltu.DM.05G004910, Soltu.DM.01G032140, Sotub09g013360, Soltu.DM.06G013100, Soltu.DM.08G009980, Soltu.DM.05G006430, Soltu.DM.05G005450, Soltu.DM.03G004380, Soltu.DM.06G011020, Soltu.DM.02G012860, Soltu.DM.12G027800, Soltu.DM.04G031930, Soltu.DM.05G013600, Soltu.DM.02G032810,
Soltu.DM.09G025970, Soltu.DM.04G035880, Soltu.DM.10G002480, Soltu.DM.11G019190, Soltu.DM.01G041980, Soltu.DM.10G001570, Sotub06g011510, Soltu.DM.07G012670, Soltu.DM.07G019440, Soltu.DM.06G013140, Soltu.DM.01G042730, Soltu.DM.06G027560, Soltu.DM.03G021840, Soltu.DM.02G022590, Soltu.DM.06G011050, Soltu.DM.03G004330, Soltu.DM.07G023980, Soltu.DM.09G022680, Soltu.DM.06G028250, Soltu.DM.06G011010, Soltu.DM.06G029500, Soltu.DM.03G012800, Soltu.DM.04G033400, Soltu.DM.03G027170, Soltu.DM.05G021210,
PGSC0003DMG400017775, Soltu.DM.02G016980, PGSC0003DMG400012999, Soltu.DM.02G031720, Soltu.DM.03G019380, Soltu.DM.06G027830, Soltu.DM.03G017090, Soltu.DM.06G011060, Soltu.DM.04G030250, Soltu.DM.11G001040, Soltu.DM.12G010270, Soltu.DM.02G029880, Soltu.DM.04G012820, Soltu.DM.09G020860, Soltu.DM.10G008700, Soltu.DM.02G009910, Soltu.DM.10G020110, Soltu.DM.12G023220, Sotub05g017740, Soltu.DM.01G032350, Soltu.DM.07G012680, Soltu.DM.04G034780, Soltu.DM.05G013610, PGSC0003DMG400022794, Soltu.DM.09G023110,
Soltu.DM.06G011040, Soltu.DM.11G022320, Soltu.DM.06G011530, Soltu.DM.10G007450, PGSC0003DMG400043072, Soltu.DM.10G007130, Soltu.DM.08G000330, Soltu.DM.11G026200, Soltu.DM.01G040260, Soltu.DM.01G035490, Soltu.DM.01G031130, Soltu.DM.06G014070, Soltu.DM.07G002530, Soltu.DM.01G042750, Soltu.DM.08G028150, Soltu.DM.03G035640, Soltu.DM.08G024310, Soltu.DM.02G007420, Soltu.DM.06G013130, Soltu.DM.03G019230, Soltu.DM.04G035890, Soltu.DM.01G049830, Soltu.DM.08G026780, Soltu.DM.01G046800, Soltu.DM.03G026430,
Soltu.DM.09G004510, Soltu.DM.09G020870, Soltu.DM.05G021190, Soltu.DM.02G025030, Soltu.DM.02G023940, Soltu.DM.06G011070, Soltu.DM.07G012640, Soltu.DM.11G026210, Soltu.DM.02G025490, Soltu.DM.03G002870, Soltu.DM.02G006760, Soltu.DM.04G013310, Soltu.DM.04G031920, Soltu.DM.07G004540, Soltu.DM.03G004290, Soltu.DM.02G008840, Soltu.DM.08G022140, Soltu.DM.03G004340, Soltu.DM.05G021250, Soltu.DM.06G010980, Soltu.DM.10G007420, Soltu.DM.01G002850, Soltu.DM.02G031850, Soltu.DM.11G003380, Soltu.DM.05G009240,
Soltu.DM.06G031390, Soltu.DM.04G030580, Soltu.DM.11G023000, Soltu.DM.09G003490, Soltu.DM.08G000760, Soltu.DM.06G018130, Soltu.DM.06G007260, Soltu.DM.06G031020, Soltu.DM.04G008570, Soltu.DM.08G026210, Soltu.DM.08G014820, Soltu.DM.09G023120, Soltu.DM.09G001530, Soltu.DM.02G003130, Soltu.DM.03G035320, Soltu.DM.10G001580, Soltu.DM.10G007140, Soltu.DM.05G006190, Soltu.DM.05G013590, Soltu.DM.10G000400, Soltu.DM.02G009800, Soltu.DM.01G028260, Soltu.DM.02G019860, Soltu.DM.11G022800, Soltu.DM.04G001110,
Soltu.DM.02G027200, Soltu.DM.07G011140, Sotub01g005350, Soltu.DM.09G017610, Soltu.DM.02G009830, Soltu.DM.06G011030, Soltu.DM.08G013580, Soltu.DM.06G011520, Soltu.DM.08G011740, Soltu.DM.02G020620, Soltu.DM.02G016680, Soltu.DM.01G042740, Soltu.DM.01G009150, Soltu.DM.04G014090, Soltu.DM.10G007390, Soltu.DM.12G001190

GARP-G2-like (38):
Soltu.DM.10G021990, Soltu.DM.06G001980, Soltu.DM.02G029300, Soltu.DM.10G029270, Soltu.DM.07G020230, Soltu.DM.10G024990, Soltu.DM.03G001760, Soltu.DM.05G005130, Soltu.DM.09G008910, Soltu.DM.02G015850, Soltu.DM.02G020400, Soltu.DM.04G019420, Soltu.DM.08G021740, Soltu.DM.09G007960, Soltu.DM.09G028940, Soltu.DM.06G031660, Soltu.DM.11G012550, Soltu.DM.10G003970, Soltu.DM.12G023850, Soltu.DM.05G026640, Soltu.DM.06G019150, Soltu.DM.06G003930, Soltu.DM.10G029880, Soltu.DM.10G026430, Soltu.DM.07G014720,
Soltu.DM.06G010110, Soltu.DM.01G047820, Soltu.DM.04G010320, Soltu.DM.12G002760, Soltu.DM.12G020640, Soltu.DM.10G026950, Soltu.DM.10G019380, Soltu.DM.04G004250, Soltu.DM.12G024640, Soltu.DM.05G002670, Sotub02g023850, Soltu.DM.09G022120, Soltu.DM.11G021700

HSF transcription factor (30):
PGSC0003DMG400009448 Soltu.DM.02G015140 Soltu.DM.02G015200 Soltu.DM.02G017750 Soltu.DM.02G018710 Soltu.DM.02G028870 Soltu.DM.03G001130 Soltu.DM.03G017140 Soltu.DM.03G020710 Soltu.DM.04G010950 Soltu.DM.04G033520 Soltu.DM.06G015000 Soltu.DM.06G028080 Soltu.DM.07G011880 Soltu.DM.07G021690 Soltu.DM.08G003940 Soltu.DM.08G013140 Soltu.DM.08G022390 Soltu.DM.08G027190 Soltu.DM.09G004220 Soltu.DM.09G017380 Soltu.DM.09G020330 Soltu.DM.09G020340 Soltu.DM.09G020350 Soltu.DM.09G025050
Soltu.DM.10G028040 Soltu.DM.11G004320 Soltu.DM.11G019030 Soltu.DM.12G002600 Soltu.DM.12G024950

6 (1):
- Soltu.DM.03G032420

TRIHELIX family (35):
Soltu.DM.12G000660, Soltu.DM.01G020620, Soltu.DM.12G013640, Soltu.DM.10G024830, Soltu.DM.08G001080, Soltu.DM.12G007690, Soltu.DM.08G012280, Soltu.DM.11G008900, Soltu.DM.08G002920, Soltu.DM.01G020660, Soltu.DM.09G004040, Soltu.DM.02G012410, Soltu.DM.06G033750, Soltu.DM.01G030180, Soltu.DM.09G009320, Soltu.DM.04G027080, Soltu.DM.07G020890, Soltu.DM.12G013620, Soltu.DM.12G028480, Soltu.DM.02G016000, Soltu.DM.01G020710, Soltu.DM.01G035650, Soltu.DM.04G015330, Soltu.DM.08G002930, Soltu.DM.01G043960,
Soltu.DM.09G004490, Soltu.DM.02G003400, Soltu.DM.09G007650, Soltu.DM.03G036820, Soltu.DM.11G000160, Soltu.DM.03G032480, Soltu.DM.12G010580, Soltu.DM.05G013300, LOC102589994, Soltu.DM.06G010060

MapMan bin: RNA biosynthesis > DNA-binding transcriptional regulation > helix-turn-helix DNA-binding domain
Identifier: 14.5.3
Parent bin: RNA biosynthesis > DNA-binding transcriptional regulation
Child terms with annotated genes: RNA biosynthesis > DNA-binding transcriptional regulation > helix-turn-helix DNA-binding domain > tryptophan-cluster structure (87); RNA biosynthesis > DNA-binding transcriptional regulation > helix-turn-helix DNA-binding domain > MYB  transcription factor family (112); 14 > 5 > 3 > 5 (10); 14 > 5 > 3 > 8 (6); RNA biosynthesis > DNA-binding transcriptional regulation > helix-turn-helix DNA-binding domain > HOMEO domain (166); RNA biosynthesis > DNA-binding transcriptional regulation > helix-turn-helix DNA-binding domain > GARP-G2-like domain (38); RNA biosynthesis > DNA-binding transcriptional regulation > helix-turn-helix DNA-binding domain > HSF transcription factor (30); 14 > 5 > 3 > 6 (1); RNA biosynthesis > DNA-binding transcriptional regulation > helix-turn-helix DNA-binding domain > TRIHELIX family (35)
